One subsystem of EMBL GEMs Chryseobacterium koreense CCUG 49689, a genome-scale metabolic model of Chryseobacterium koreense CCUG 49689: 19 reactions and 23 genes.
The model file names no subsystems; reactions are grouped by the subsystem or pathway that their identifiers have in BiGG, VMH, KEGG or MetaCyc, so a group may be only a fragment of its pathway.

- Ethanol + NADP+ <-> Acetaldehyde + H+ + NADPH in the cytosol. Alcohol dehydrogenase (ethanol, NADP) (EC 1.1.1.1, 1.1.1.184, 1.1.1.2), encoded by WP_048498199.1 or WP_053215463.1.
- D-Glycerate 2-phosphate <-> H2O + Phosphoenolpyruvate in the cytosol. Enolase (EC 4.2.1.11), encoded by WP_048498790.1.
- ADP + H+ + Phosphoenolpyruvate -> ATP + Pyruvate in the cytosol. Pyruvate kinase (EC 2.7.1.40), encoded by WP_048498499.1 or WP_048498502.1.
- L-Lactate + NAD+ <-> H+ + NADH + Pyruvate in the cytosol. L-lactate dehydrogenase (EC 1.1.1.27), no gene assigned.
- CoA + NAD+ + Pyruvate -> Acetyl-CoA + CO2 + NADH in the cytosol. Pyruvate dehydrogenase (EC 2.3.1.12), encoded by WP_048498072.1 and WP_048498117.1 and WP_048498279.1 and WP_048499556.1.
- D-Glucose 1-phosphate + H2O -> D-Glucose + Phosphate in the periplasm. Glucose-1-phosphatase (EC 3.1.3.10), encoded by WP_048498848.1.
- NAD+ + Dihydrolipolprotein -> H+ + NADH + Lipoylprotein in the cytosol. Glycine-cleavage complex (EC 1.8.1.4), encoded by WP_048498072.1.
- ATP + D-Glucose -> ADP + D-Glucose 6-phosphate + H+ in the cytosol. Hexokinase (D-glucose:ATP) (EC 2.7.1.2), encoded by WP_048499307.1 or WP_048499817.1.
- D-Glucose 6-phosphate <-> D-Fructose 6-phosphate in the cytosol. Glucose-6-phosphate isomerase (EC 5.3.1.9), encoded by WP_048498612.1.
- ATP + D-Fructose 6-phosphate -> ADP + D-Fructose 1,6-bisphosphate + H+ in the cytosol. Phosphofructokinase (EC 2.7.1.11), encoded by WP_048498370.1.
- D-Fructose 1,6-bisphosphate <-> Dihydroxyacetone phosphate + Glyceraldehyde 3-phosphate in the cytosol. Fructose-bisphosphate aldolase (EC 4.1.2.13), encoded by WP_048498729.1.
- Dihydroxyacetone phosphate <-> Glyceraldehyde 3-phosphate in the cytosol. Triose-phosphate isomerase (EC 5.3.1.1), encoded by WP_048498556.1 or WP_048499366.1.
- Glyceraldehyde 3-phosphate + NAD+ + Phosphate <-> 3-Phospho-D-glyceroyl phosphate + H+ + NADH in the cytosol. Glyceraldehyde-3-phosphate dehydrogenase (EC 1.2.1.59), encoded by WP_048498369.1.
- 3-Phospho-D-glycerate + ATP <-> 3-Phospho-D-glyceroyl phosphate + ADP in the cytosol. Phosphoglycerate kinase (EC 2.7.2.3), encoded by WP_048499366.1.
- D-Fructose 1,6-bisphosphate + H2O -> D-Fructose 6-phosphate + Phosphate in the cytosol. Fructose-bisphosphatase (EC 3.1.3.11), encoded by WP_048500099.1.
- D-Glycerate 2-phosphate <-> 3-Phospho-D-glycerate in the cytosol. Phosphoglycerate mutase (EC 5.4.2.12), encoded by WP_048499237.1.
- Glycogen + Phosphate -> D-Glucose 1-phosphate in the cytosol. Glycogen phosphorylase, encoded by WP_048500090.1.
- ATP + D-Glucose 1-phosphate + H+ -> ADPglucose + Diphosphate in the cytosol. Glucose-1-phosphate adenylyltransferase (EC 2.7.7.27), encoded by WP_048498848.1.
- ADPglucose -> ADP + Glycogen + H+ in the cytosol. Glycogen synthase (ADPGlc) (EC 2.4.1.21), encoded by WP_048499434.1 or WP_048500512.1.

Subsystem: Glycolysis / Gluconeogenesis